A KEGG organism pathway
Organism: Streptomyces yunnanensis (Prokaryotes > Bacteria > Actinomycetota > Streptomyces)
Projected from a reference pathway through KEGG orthologs, so not all of it need apply to this organism.

## Reaction sequence 1
Step 1: L-Glutamate => 4-Aminobutanoate. L-Glutamate <=> 4-Aminobutanoate + CO2 (R00261, EC 4.1.1.15). Catalysed by glutamate decarboxylase: MOV08_19185, MOV08_36120.
Step 2: 4-Aminobutanoate <=> Succinate semialdehyde. 4-Aminobutanoate + 2-Oxoglutarate <=> Succinate semialdehyde + L-Glutamate (R01648, EC 2.6.1.19). Catalysed by 4-aminobutyrate aminotransferase: MOV08_10670; 4-aminobutyrate aminotransferase / (S)-3-amino-2-methylpropionate transaminase / 5-aminovalerate transaminase: gabT (MOV08_13215).
Step 3: Succinate semialdehyde => Succinate. Succinate semialdehyde + NAD+ + H2O <=> Succinate + NADH + H+ (R00713, EC 1.2.1.16). Catalysed by succinate-semialdehyde dehydrogenase / glutarate-semialdehyde dehydrogenase: MOV08_08535, MOV08_17520. Alternatively: Succinate semialdehyde + NADP+ + H2O <=> Succinate + NADPH + H+ (R00714, EC 1.2.1.16, 1.2.1.79). Catalysed by succinate-semialdehyde dehydrogenase / glutarate-semialdehyde dehydrogenase: MOV08_08535, MOV08_17520.

## Reaction sequence 2 (genes listed for only part of it)
Step 1: Acetyl-CoA <=> Acetoacetyl-CoA. 2 Acetyl-CoA <=> CoA + Acetoacetyl-CoA (R00238, EC 2.3.1.9). Catalysed by acetyl-CoA C-acetyltransferase: MOV08_08955, MOV08_14470, MOV08_25250, MOV08_34395.
Step 2: Acetoacetyl-CoA + Acetyl-CoA => (S)-3-Hydroxy-3-methylglutaryl-CoA. Reaction R01978. No gene is listed for this step.
Step 3: (S)-3-Hydroxy-3-methylglutaryl-CoA => Acetoacetate + Acetyl-CoA. (S)-3-Hydroxy-3-methylglutaryl-CoA <=> Acetyl-CoA + Acetoacetate (R01360, EC 4.1.3.4). Catalysed by hydroxymethylglutaryl-CoA lyase: MOV08_26700.
Step 4: Acetoacetate <=> (R)-3-Hydroxybutanoate. (R)-3-Hydroxybutanoate + NAD+ <=> Acetoacetate + NADH + H+ (R01361, EC 1.1.1.30). Catalysed by 3-hydroxybutyrate dehydrogenase: MOV08_37505.
Step 5: From the product of step 3: Acetoacetate => Acetone. Acetoacetate <=> Acetone + CO2 (R01366, EC 4.1.1.4). Catalysed by acetoacetate decarboxylase: MOV08_38840.

## Further reactions
Acetoacetate <=> Acetoacetyl-CoA. Succinyl-CoA + Acetoacetate <=> Succinate + Acetoacetyl-CoA (R00410, EC 2.8.3.5). Catalysed by 3-oxoacid CoA-transferase subunit A: MOV08_40565; 3-oxoacid CoA-transferase subunit B: MOV08_40570.
Acetoacetate => Acetoacetyl-CoA. ATP + Acetoacetate + CoA <=> AMP + Diphosphate + Acetoacetyl-CoA (R01357, EC 6.2.1.16). Catalysed by acetoacetyl-CoA synthetase: MOV08_34585.
Succinate <=> Fumarate. Quinone + Succinate <=> Hydroquinone + Fumarate (R02164, EC 1.3.5.1). Catalysed by succinate dehydrogenase flavoprotein subunit: MOV08_15775, sdhA (MOV08_16975), MOV08_30155; succinate dehydrogenase iron-sulfur subunit: MOV08_15780, MOV08_16980, MOV08_30150; succinate dehydrogenase cytochrome b subunit: sdhC (MOV08_16965), MOV08_30160; succinate dehydrogenase membrane anchor subunit: MOV08_16970.
Pyruvate => (S)-2-Acetolactate. (S)-2-Acetolactate + CO2 <=> 2 Pyruvate (R00226, EC 2.2.1.6). Catalysed by acetolactate synthase I/II/III large subunit: MOV08_13905; acetolactate synthase I/III small subunit: ilvN (MOV08_13900).
Pyruvate => Acetyl-CoA. 2 Reduced ferredoxin + Acetyl-CoA + CO2 + 2 H+ <=> 2 Oxidized ferredoxin + Pyruvate + CoA (R01196, EC 1.2.7.11). Catalysed by 2-oxoglutarate/2-oxoacid ferredoxin oxidoreductase subunit alpha: MOV08_23440; 2-oxoglutarate/2-oxoacid ferredoxin oxidoreductase subunit beta: MOV08_23435.
Crotonoyl-CoA => Butanoyl-CoA. Butanoyl-CoA + NAD+ <=> Crotonoyl-CoA + NADH + H+ (R01171, EC 1.3.1.44). Catalysed by enoyl-[acyl-carrier protein] reductase / trans-2-enoyl-CoA reductase (NAD+): fabV (MOV08_17080).
Crotonoyl-CoA <=> (S)-3-Hydroxybutanoyl-CoA. (S)-3-Hydroxybutanoyl-CoA <=> Crotonoyl-CoA + H2O (R03026, EC 4.2.1.17). Catalysed by enoyl-CoA hydratase: MOV08_09655, MOV08_14235, MOV08_37595; 3-hydroxyacyl-CoA dehydrogenase / enoyl-CoA hydratase / 3-hydroxybutyryl-CoA epimerase: MOV08_08950.
(S)-3-Hydroxybutanoyl-CoA <=> Acetoacetyl-CoA. (S)-3-Hydroxybutanoyl-CoA + NAD+ <=> Acetoacetyl-CoA + NADH + H+ (R01975, EC 1.1.1.35). Catalysed by 3-hydroxyacyl-CoA dehydrogenase / enoyl-CoA hydratase / 3-hydroxybutyryl-CoA epimerase: MOV08_08950.
(S)-3-Hydroxybutanoyl-CoA <=> Acetoacetyl-CoA. (S)-3-Hydroxybutanoyl-CoA + NADP+ <=> Acetoacetyl-CoA + NADPH + H+ (R01976, EC 1.1.1.157). Catalysed by 3-hydroxybutyryl-CoA dehydrogenase: MOV08_10505, MOV08_14545, MOV08_21710, MOV08_32605, MOV08_40895.
(S)-3-Hydroxybutanoyl-CoA <=> (R)-3-Hydroxybutanoyl-CoA (R03276, EC 5.1.2.3). Catalysed by 3-hydroxyacyl-CoA dehydrogenase / enoyl-CoA hydratase / 3-hydroxybutyryl-CoA epimerase: MOV08_08950.
Crotonoyl-CoA => Butanoyl-CoA. Butanoyl-CoA + NADP+ <=> Crotonoyl-CoA + NADPH + H+ (R09738, EC 1.3.1.86). Catalysed by crotonyl-CoA reductase: ccrA (MOV08_00140), ccrA (MOV08_10525), ccrA (MOV08_42715).
Maleic acid <=> Fumarate (R01087, EC 5.2.1.1). Catalysed by maleate isomerase: MOV08_26500.

## Compounds on the reference map, across all species
Pyruvate; Acetyl-CoA; L-Glutamate; 2-Oxoglutarate; Succinate; Succinyl-CoA; Fumarate; Methanol; Butanoyl-CoA; Acetoacetate; Acetone; Succinate semialdehyde; Butanoic acid; Acetoacetyl-CoA; 4-Aminobutanoate; (S)-3-Hydroxy-3-methylglutaryl-CoA; (R)-Malate; Diacetyl; (R)-Acetoin; Crotonoyl-CoA; 4-Hydroxybutanoic acid; (R)-3-Hydroxybutanoate; (S)-3-Hydroxybutanoyl-CoA; Maleic acid; Butanal; (S)-Acetoin; Propan-2-ol; Vinylacetyl-CoA; Glutaconyl-1-CoA; Butanoylphosphate; 2-Hydroxyglutarate; (R,R)-Butane-2,3-diol; (S,S)-Butane-2,3-diol; 2-Hydroxyglutaryl-CoA; (R)-3-Hydroxybutanoyl-CoA; (R)-3-((R)-3-Hydroxybutanoyloxy)butanoate; (S)-2-Acetolactate; 1-Butanol; Poly-beta-hydroxybutyrate; 3-Butynoate; 3-Butyn-1-al; 3-Butyn-1-ol; 4-Hydroxybutyryl-CoA; Methyl acetate; meso-2,3-Butanediol; Propane; Butane

The pathway described above: Butanoate metabolism - Streptomyces yunnanensis
KEGG pathway syun00650
Class: Metabolism > Carbohydrate metabolism

## Modules complete in this genome
GABA (gamma-Aminobutyrate) shunt (M00027)

## Related pathways
Glycolysis / Gluconeogenesis; Citrate cycle (TCA cycle); Alanine, aspartate and glutamate metabolism; Arginine and proline metabolism; Pyruvate metabolism; Vitamin B6 metabolism; Biosynthesis of type II polyketide backbone
